NADH dehydrogenase in Musicola paradisiaca Ech703

Genome GCF_000023545.1 (Gammaproteobacteria); 14 of 15 orthologous groups present.

- NuoB, NADH:ubiquinone oxidoreductase 20 kD subunit (chain B) or related Fe-S oxidoreductase (COG0377; EC 7.1.1.2): DD703_RS12685 (WP_015854232.1, 224 aa)
- NuoD, NADH:ubiquinone oxidoreductase 49 kD subunit (chain D) (COG0649; EC 7.1.1.2): DD703_RS12680 (WP_194250229.1, 603 aa)
- NuoK, NADH:ubiquinone oxidoreductase subunit 11 or 4L (chain K) (COG0713; EC 7.1.1.2): DD703_RS12645 (WP_015854224.1, 100 aa)
- NuoA, NADH:ubiquinone oxidoreductase subunit 3 (chain A) (COG0838; EC 7.1.1.2): DD703_RS12690 (WP_015854233.1, 147 aa)
- NuoJ, NADH:ubiquinone oxidoreductase subunit 6 (chain J) (COG0839; EC 7.1.1.2): DD703_RS12650 (WP_015854225.1, 181 aa)
- NuoC, NADH:ubiquinone oxidoreductase 27 kD subunit (chain C) (COG0852; EC 7.1.1.2): DD703_RS12680 (WP_194250229.1, 603 aa)
- NuoH, NADH:ubiquinone oxidoreductase subunit 1 (chain H) (COG1005; EC 7.1.1.2): DD703_RS12660 (WP_015854227.1, 324 aa)
- NuoN, NADH:ubiquinone oxidoreductase subunit 2 (chain N) (COG1007; EC 7.1.1.2): DD703_RS12630 (WP_015854221.1, 485 aa)
- NuoM, NADH:ubiquinone oxidoreductase subunit 4 (chain M) (COG1008; EC 7.1.1.2): DD703_RS12635 (WP_015854222.1, 511 aa)
- NuoL, Membrane H+-translocase/NADH:ubiquinone oxidoreductase subunit 5 (chain L)/Multisubunit Na+/H+ antiporter, MnhA subunit (COG1009; EC 7.1.1.2): DD703_RS06430 (WP_012764902.1, 479 aa), DD703_RS12640 (WP_015854223.1, 616 aa)
- NuoG, NADH dehydrogenase/NADH:ubiquinone oxidoreductase 75 kD subunit (chain G) (COG1034; EC 7.1.1.2): DD703_RS12665 (WP_015854228.1, 908 aa)
- NuoI, Formate hydrogenlyase subunit 6/NADH:ubiquinone oxidoreductase 23 kD subunit (chain I) (COG1143; EC 7.1.1.2): DD703_RS02490 (WP_012764120.1, 1170 aa), DD703_RS06410 (WP_012764898.1, 189 aa), DD703_RS12655 (WP_015854226.1, 180 aa), DD703_RS13815 (WP_015854462.1, 86 aa), DD703_RS16145 (WP_015854912.1, 1177 aa)
- NuoF, NADH:ubiquinone oxidoreductase, NADH-binding 51 kD subunit (chain F) (COG1894; EC 7.1.1.2): DD703_RS12670 (WP_015854229.1, 449 aa)
- NuoE, NADH:ubiquinone oxidoreductase 24 kD subunit (chain E) (COG1905; EC 7.1.1.2): DD703_RS12675 (WP_015854230.1, 176 aa)
Not found in this genome: NDUFA12 (COG3761)
